CDP-diacylglycerol biosynthesis in Ralstonia insidiosa

Class: Phospholipid metabolism. Proteins placed by automatic annotation (unreviewed entries).

Sub-pathway: CDP-diacylglycerol from sn-glycerol 3-phosphate
Step 3 of 3: phosphatidate cytidylyltransferase (EC 2.7.7.41). Genes: A9Y76_08670 (A0A191ZWU2)
  a 1,2-diacyl-sn-glycero-3-phosphate + CTP + H(+) = a CDP-1,2-diacyl-sn-glycerol + diphosphate [RHEA:16229]
